Gluconeogenesis in Macellibacteroides fermentans

Class: Carbohydrate biosynthesis. Proteins placed by automatic annotation (unreviewed entries).

Member: glucose-6-phosphate isomerase (EC 5.3.1.9). Genes: pgi (SAMN05660349_00296, A0A1T4ZZ17), pgi (F5613_001753, A0A8E2A186)
  alpha-D-glucose 6-phosphate = beta-D-fructose 6-phosphate [RHEA:11816]
Member: triose-phosphate isomerase (EC 5.3.1.1). Genes: tpiA (SAMN05660349_00342, A0A1T5A3E8), tpiA (F5613_002703, A0A8E2D4W1)
  D-glyceraldehyde 3-phosphate = dihydroxyacetone phosphate [RHEA:18585]
Member: phosphoenolpyruvate carboxykinase (ATP) (EC 4.1.1.49). Genes: pckA (SAMN05660349_00510, A0A1T5A7I6), pckA (SAMN05660349_01325, A0A1T5BK08), pckA (F5613_002578, A0A8E2A434), pckA (F5613_000802, A0A8E2D361)
  oxaloacetate + ATP = phosphoenolpyruvate + ADP + CO2 [RHEA:18617]
